Pseudomonas sp. CFSAN084952
===========================

Carbohydrate-active enzymes of this genome, by CAZy family (locus or protein name [GenBank protein]).
Taxonomy ID: 2664899
Lineage: cellular organisms; Bacteria; Pseudomonadati; Pseudomonadota; Gammaproteobacteria; Pseudomonadales; Pseudomonadaceae; Pseudomonas; unclassified Pseudomonas
Glycoside Hydrolases (GH) in 40 proteins; GlycosylTransferases (GT) in 37 proteins; Polysaccharide Lyases (PL) in 2 proteins; Carbohydrate Esterases (CE) in 4 proteins; Auxiliary Activitys (AA) in 1 proteins; Carbohydrate-Binding Modules (CBM) in 8 proteins

GH3 (2): GH769_03650 (BglX) [QGF92374.1]; GH769_04355 (NagZ) [QGF92510.1]
GH13 (5): GH769_12185 [QGF93970.1]; GH769_19605 (TreC) [QGF95364.1]; GH769_12180 (TreS) [QGF93969.1]; GH769_11750 [QGF93886.1]; GH769_11560 (TreS) [QGF93851.1]
GH15 (1): GH769_06140 [QGF92847.1]
GH17 (1): GH769_05350 [QGF92703.1]
GH17+GT2 (1): GH769_02985 [QGF92241.1]
GH18 (1): GH769_15745 [QGF94629.1]
GH19 (1): GH769_02685 [QGF92182.1]
GH23 (4): GH769_17410 [QGF94948.1]; GH769_19585 (MltF) [QGF95360.1]; GH769_04870 [QGF92609.1]; GH769_04285 [QGF92496.1]
GH23+CBM50+CBM50 (1): GH769_08735 [QGF93330.1]
GH39 (1): GH769_06065 [QGF92832.1]
GH50 (1): GH769_03295 [QGF92303.1]
GH68 (1): GH769_07255 [QGF93046.1]
GH73 (1): GH769_16695 (FlgJ) [QGF94809.1]
GH77 (1): GH769_11745 (MalQ) [QGF93885.1]
GH102 (1): GH769_22800 [QGF95957.1]
GH103 (2): GH769_21320 (MltB) [QGF97215.1]; GH769_21285 [QGF95680.1]
GH186 (2): GH769_26835 [QGF96726.1]; GH769_02795 (MdoD) [QGF92203.1]
GHnc (8): GH769_26145 [QGF96596.1]; GH769_06745 [QGF92960.1]; GH769_06510 [QGF92916.1]; GH769_09755 [QGF93521.1]; GH769_08285 [QGF93243.1]; GH769_00470 [QGF91761.1]; GH769_17940 (MltG) [QGF95053.1]; GH769_21315 [QGF95686.1]
GT1 (1): GH769_09170 [QGF97141.1]
GT2 (8): GH769_25595 (PgaC) [QGF96491.1]; GH769_26840 (MdoH) [QGF96727.1]; GH769_27375 [QGF96831.1]; GH769_27165 [QGF96789.1]; GH769_01760 [QGF97105.1]; GH769_06085 [QGF92836.1]; GH769_11780 [QGF93892.1]; GH769_10940 (ArnC) [QGF93733.1]
GT4 (9): GH769_27315 [QGF96819.1]; GH769_27370 [QGF96830.1]; GH769_19090 [QGF95267.1]; GH769_06070 [QGF92833.1]; GH769_04740 [QGF92583.1]; GH769_06055 [QGF92830.1]; GH769_20110 (fragment) [QGF95460.1]; GH769_06060 [QGF92831.1]; GH769_04725 [QGF92580.1]
GT5 (1): GH769_11735 (GlgA) [QGF93883.1]
GT9 (2): GH769_27310 (WaaC) [QGF96818.1]; GH769_27305 (WaaF) [QGF96817.1]
GT19 (1): GH769_03100 (LpxB) [QGF92264.1]
GT28 (1): GH769_01565 (MurG) [QGF91968.1]
GT30 (1): GH769_27420 [QGF96840.1]
GT35 (1): GH769_26725 (GlgP) [QGF96705.1]
GT51 (4): GH769_27035 [QGF96765.1]; GH769_23125 (MtgA) [QGF96020.1]; GH769_28085 (PbpC) [QGF97252.1]; GH769_20410 (MrcB) [QGF95514.1]
GT83 (2): GH769_14435 (ArnT) [QGF94398.1]; GH769_10955 (ArnT) [QGF93736.1]
GT104 (1): GH769_04990 (EarP) [QGF92633.1]
GT119 (2): GH769_01560 (FtsW) [QGF91967.1]; GH769_21325 (RodA) [QGF95687.1]
GT121 (1): GH769_27380 [QGF96832.1]
GTnc (1): GH769_12250 [QGF93982.1]
PL5 (1): GH769_01730 [QGF92001.1]
PL7 (1): GH769_22730 [QGF95945.1]
CE4 (1): GH769_16230 (PuuE) [QGF94718.1]
CE4+GH153 (1): GH769_25590 (PgaB) [QGF96490.1]
CE9 (1): GH769_19540 (NagA) [QGF95352.1]
CE11 (1): GH769_01595 [QGF91974.1]
AA10 (1): GH769_15750 [QGF94630.1]
CBM48+GH13 (4): GH769_12175 (GlgB) [QGF93968.1]; GH769_11760 (GlgX) [QGF93888.1]; GH769_00560 (GlgX) [QGF91777.1]; GH769_11740 (TreZ) [QGF93884.1]
CBM50 (3): GH769_26370 (LysM) [QGF96640.1]; GH769_27550 [QGF96866.1]; GH769_03185 [QGF92281.1]